CTP biosynthesis via de novo pathway in Thermosinus carboxydivorans Nor1

Class: Pyrimidine metabolism. Proteins placed by automatic annotation (unreviewed entries).

Sub-pathway: UDP from UMP (UMPK route)
Step 1 of 1: UMP kinase (EC 2.7.4.22). Genes: pyrH (TcarDRAFT_2106, A1HN04)
  UMP + ATP = UDP + ADP [RHEA:24400]

Sub-pathway: CTP from UDP
Step 2 of 2: CTP synthase (glutamine hydrolyzing) (EC 6.3.4.2). Genes: pyrG (TcarDRAFT_0479, A1HTG3)
  UTP + L-glutamine + ATP + H2O = CTP + L-glutamate + ADP + phosphate + 2 H(+) [RHEA:26426]
  UTP + NH4(+) + ATP = CTP + ADP + phosphate + 2 H(+) [RHEA:16597]
  L-glutamine + H2O = L-glutamate + NH4(+) [RHEA:15889]
